A KEGG organism pathway
Organism: Enhydra lutris kenyoni (northern sea otter) (Eukaryotes > Animals > Mammals > Carnivora)
The steps and any description are KEGG's general ones. This genome's genes are matched to them by orthology.

Reaction sequence 1
(1) L-Ornithine <=> L-Glutamate 5-semialdehyde. L-Ornithine + 2-Oxoglutarate <=> L-Glutamate 5-semialdehyde + L-Glutamate (R00667, EC 2.6.1.13). Catalysed by ornithine--oxo-acid transaminase: 111144855.
(2) L-Glutamate 5-semialdehyde <=> (S)-1-Pyrroline-5-carboxylate. L-Glutamate 5-semialdehyde <=> (S)-1-Pyrroline-5-carboxylate + H2O (R03314). Non-enzymatic.
(3) (S)-1-Pyrroline-5-carboxylate <=> L-Proline. L-Proline + NAD+ <=> (S)-1-Pyrroline-5-carboxylate + NADH + H+ (R01248, EC 1.5.1.2). Catalysed by pyrroline-5-carboxylate reductase: 111146747, 111150749, 111160377. Alternatively: L-Proline + NADP+ <=> (S)-1-Pyrroline-5-carboxylate + NADPH + H+ (R01251, EC 1.5.1.2). Catalysed by pyrroline-5-carboxylate reductase: 111146747, 111150749, 111160377.
(4) L-Proline => (S)-1-Pyrroline-5-carboxylate. L-Proline + Quinone <=> (S)-1-Pyrroline-5-carboxylate + Hydroquinone (R01253, EC 1.5.5.2). Catalysed by proline dehydrogenase: 111142498.

Reaction sequence 2
(1) L-Arginine <=> Guanidinoacetate. L-Arginine + Glycine <=> L-Ornithine + Guanidinoacetate (R00565, EC 2.1.4.1). Catalysed by glycine amidinotransferase: 111160090.
(2) Guanidinoacetate => Creatine. S-Adenosyl-L-methionine + Guanidinoacetate <=> S-Adenosyl-L-homocysteine + Creatine (R01883, EC 2.1.1.2). Catalysed by guanidinoacetate N-methyltransferase: 111161694.
(3) Creatine => Phosphocreatine. ATP + Creatine <=> ADP + Phosphocreatine (R01881, EC 2.7.3.2). Catalysed by creatine kinase: 111148264, 111148643, 111162227; creatine kinase M-type: 111160722.
(4) Phosphocreatine => Creatinine. Phosphocreatine <=> Creatinine + Orthophosphate (R07420). Non-enzymatic.

Reaction sequence 3
(1) L-Glutamate => L-Glutamyl 5-phosphate. ATP + L-Glutamate <=> ADP + L-Glutamyl 5-phosphate (R00239, EC 2.7.2.11). Catalysed by delta-1-pyrroline-5-carboxylate synthetase: 111144881.
(2) L-Glutamyl 5-phosphate => L-Glutamate 5-semialdehyde. L-Glutamate 5-semialdehyde + Orthophosphate + NADP+ <=> L-Glutamyl 5-phosphate + NADPH + H+ (R03313, EC 1.2.1.41). Catalysed by delta-1-pyrroline-5-carboxylate synthetase: 111144881.
(3) L-Glutamate 5-semialdehyde <=> (S)-1-Pyrroline-5-carboxylate. L-Glutamate 5-semialdehyde <=> (S)-1-Pyrroline-5-carboxylate + H2O (R03314). Non-enzymatic.
(4) (S)-1-Pyrroline-5-carboxylate <=> L-Proline. Reaction R01251 (111146747, 111150749, 111160377), as in step 3 of reaction sequence 1.

Reaction sequence 4
(1) L-Arginine => L-Ornithine. L-Arginine + H2O <=> L-Ornithine + Urea (R00551, EC 3.5.3.1). Catalysed by arginase: 111147595, 111148534.
(2) L-Ornithine => Putrescine. L-Ornithine <=> Putrescine + CO2 (R00670, EC 4.1.1.17). Catalysed by ornithine decarboxylase: 111154094.

Reaction sequence 5 (genes listed for only part of it)
(1) Putrescine => N-Acetylputrescine. Reaction R01156. No gene is listed for this step.
(2) N-Acetylputrescine => N4-Acetylaminobutanal. N-Acetylputrescine + H2O + Oxygen <=> N4-Acetylaminobutanal + Ammonia + Hydrogen peroxide (R04025, EC 1.4.3.4). Catalysed by monoamine oxidase: 111150422, 111150485.
(3) N4-Acetylaminobutanal => 4-Acetamidobutanoate. N4-Acetylaminobutanal + NAD+ + H2O <=> 4-Acetamidobutanoate + NADH + H+ (R05050, EC 1.2.1.3). Catalysed by aldehyde dehydrogenase (NAD+): 111139236, ALDH1B1 (111146290), ALDH2 (111156326), 111160627; aldehyde dehydrogenase family 9 member A1: 111151106; aldehyde dehydrogenase family 7 member A1: 111148305.
(4) 4-Acetamidobutanoate => 4-Aminobutanoate. Reaction R01987. No gene is listed for this step.

Reaction sequence 6 (genes listed for only part of it)
(1) L-Arginine => Agmatine. L-Arginine <=> Agmatine + CO2 (R00566, EC 4.1.1.19). Catalysed by arginine decarboxylase: 111143030.
(2) Agmatine => Putrescine. Reaction R01157. No gene is listed for this step.
(3) New starting compound: S-Adenosyl-L-methionine => S-Adenosylmethioninamine. S-Adenosyl-L-methionine + H+ <=> S-Adenosylmethioninamine + CO2 (R00178, EC 4.1.1.50). Catalysed by S-adenosylmethionine decarboxylase: 111158297.
(4) S-Adenosylmethioninamine + Putrescine => Spermidine. S-Adenosylmethioninamine + Putrescine <=> 5'-Methylthioadenosine + Spermidine (R01920, EC 2.5.1.16). Catalysed by spermidine synthase: 111154910.

Further reactions
* L-Glutamate 5-semialdehyde => L-Glutamate. L-Glutamate 5-semialdehyde + NADP+ + H2O <=> L-Glutamate + NADPH + H+ (R13148, EC 1.2.1.88). Catalysed by 1-pyrroline-5-carboxylate dehydrogenase: 111154830.
* L-Arginine => N(omega)-Hydroxyarginine. L-Arginine + Oxygen + NADPH + H+ <=> N(omega)-Hydroxyarginine + NADP+ + H2O (R00558, EC 1.14.13.39). Catalysed by nitric-oxide synthase, brain: NOS1 (111156411); nitric-oxide synthase, inducible: 111151537; nitric-oxide synthase, endothelial: NOS3 (111154402).
* N(omega)-Hydroxyarginine => Nitric oxide. NADPH + 2 N(omega)-Hydroxyarginine + 2 Oxygen + H+ <=> NADP+ + 2 Nitric oxide + 2 L-Citrulline + 2 H2O (R00111, EC 1.14.13.39). Catalysed by nitric-oxide synthase, brain: NOS1; nitric-oxide synthase, inducible: 111151537; nitric-oxide synthase, endothelial: NOS3.
* 4-Guanidinobutanoate <=> 4-Aminobutanoate. 4-Guanidinobutanoate + H2O <=> 4-Aminobutanoate + Urea (R01990, EC 3.5.3.7). Catalysed by taurocyamine/4-guanidinobutanoate/3-guanidinopropanoate hydrolase: AGMAT (111154877).
* 4-Aminobutanoate => 4-Guanidinobutanoate. L-Arginine + 4-Aminobutanoate <=> L-Ornithine + 4-Guanidinobutanoate (R01989, EC 2.1.4.1). Catalysed by glycine amidinotransferase: 111160090.
* 4-Aminobutanoate <=> Homocarnosine. ATP + L-Histidine + 4-Aminobutanoate <=> ADP + Orthophosphate + Homocarnosine (R01991, EC 6.3.2.11). Catalysed by carnosine synthase: 111149703.
* 4-Aminobutanoate => Homocarnosine. Homocarnosine + H2O <=> 4-Aminobutanoate + L-Histidine (R01992, EC 3.4.13.18, 3.4.13.20). Catalysed by beta-Ala-His dipeptidase: 111154244; cytosolic nonspecific dipeptidase: 111154262.
* Putrescine => 4-Aminobutyraldehyde. Putrescine + Oxygen + H2O <=> 4-Aminobutyraldehyde + Ammonia + Hydrogen peroxide (R01151, EC 1.4.3.22). Catalysed by diamine oxidase: AOC1 (111154511).
* 4-Aminobutyraldehyde => 4-Aminobutanoate. 4-Aminobutyraldehyde + NADP+ + H2O <=> 4-Aminobutanoate + NADPH + H+ (R01986, EC 1.2.1.3). Catalysed by aldehyde dehydrogenase (NAD+): 111139236, ALDH1B1, ALDH2, 111160627; aldehyde dehydrogenase family 9 member A1: 111151106; aldehyde dehydrogenase family 7 member A1: 111148305.
* 4-Aminobutyraldehyde => 4-Aminobutanoate. 4-Aminobutyraldehyde + NAD+ + H2O <=> 4-Aminobutanoate + NADH + H+ (R02549, EC 1.2.1.3). Catalysed by aldehyde dehydrogenase (NAD+): 111139236, ALDH1B1, ALDH2, 111160627; aldehyde dehydrogenase family 9 member A1: 111151106; aldehyde dehydrogenase family 7 member A1: 111148305.
* Putrescine => N-Acetylputrescine. Acetyl-CoA + Putrescine <=> CoA + N-Acetylputrescine (R01154, EC 2.3.1.57). Catalysed by diamine N-acetyltransferase: 111150442, SAT2 (111161204).
* S-Adenosylmethioninamine + Spermidine => Spermine. S-Adenosylmethioninamine + Spermidine <=> 5'-Methylthioadenosine + Spermine (R02869, EC 2.5.1.22). Catalysed by spermine synthase: 111150447.
* Spermine => Spermidine. Spermine + Oxygen + H2O <=> Spermidine + 3-Aminopropanal + Hydrogen peroxide (R09076, EC 1.5.3.16). Catalysed by spermine oxidase: 111141466.
* L-Glutamate 5-semialdehyde => L-Glutamate. L-Glutamate 5-semialdehyde + NAD+ + H2O <=> L-Glutamate + NADH + H+ (R00245, EC 1.2.1.88). Catalysed by 1-pyrroline-5-carboxylate dehydrogenase: 111154830.
* (S)-1-Pyrroline-5-carboxylate => L-Glutamate. (S)-1-Pyrroline-5-carboxylate + NAD+ + 2 H2O <=> L-Glutamate + NADH + H+ (R00707, EC 1.2.1.88). Catalysed by 1-pyrroline-5-carboxylate dehydrogenase: 111154830.
* L-Proline => Hydroxyproline. L-Proline + 2-Oxoglutarate + Oxygen <=> Hydroxyproline + Succinate + CO2 (R01252, EC 1.14.11.2). Catalysed by prolyl 4-hydroxylase: 111141223, 111145255, 111159455.
* Hydroxyproline => L-1-Pyrroline-3-hydroxy-5-carboxylate. Hydroxyproline + Quinone <=> L-1-Pyrroline-3-hydroxy-5-carboxylate + Hydroquinone (R03295, EC 1.5.5.3). Catalysed by hydroxyproline dehydrogenase: 111161589.
* L-1-Pyrroline-3-hydroxy-5-carboxylate => Hydroxyproline. Hydroxyproline + NAD+ <=> L-1-Pyrroline-3-hydroxy-5-carboxylate + NADH + H+ (R03291, EC 1.5.1.2). Catalysed by pyrroline-5-carboxylate reductase: 111146747, 111150749, 111160377.
* L-1-Pyrroline-3-hydroxy-5-carboxylate => Hydroxyproline. Hydroxyproline + NADP+ <=> L-1-Pyrroline-3-hydroxy-5-carboxylate + NADPH + H+ (R03293, EC 1.5.1.2). Catalysed by pyrroline-5-carboxylate reductase: 111146747, 111150749, 111160377.
* L-4-Hydroxyglutamate semialdehyde => L-erythro-4-Hydroxyglutamate. L-erythro-4-Hydroxyglutamate + NADH + H+ <=> L-4-Hydroxyglutamate semialdehyde + NAD+ + H2O (R05051, EC 1.2.1.88). Catalysed by 1-pyrroline-5-carboxylate dehydrogenase: 111154830.
* L-erythro-4-Hydroxyglutamate => (4R)-4-Hydroxy-2-oxoglutarate. L-erythro-4-Hydroxyglutamate + 2-Oxoglutarate <=> (4R)-4-Hydroxy-2-oxoglutarate + L-Glutamate (R05052, EC 2.6.1.1). Catalysed by aspartate aminotransferase, cytoplasmic: 111144929; aspartate aminotransferase, mitochondrial: 111157388.
* (4R)-4-Hydroxy-2-oxoglutarate => Glyoxylate + Pyruvate. (4R)-4-Hydroxy-2-oxoglutarate <=> Pyruvate + Glyoxylate (R00471, EC 4.1.3.16). Catalysed by 4-hydroxy-2-oxoglutarate aldolase: 111145298.
* L-1-Pyrroline-3-hydroxy-5-carboxylate => L-erythro-4-Hydroxyglutamate. L-1-Pyrroline-3-hydroxy-5-carboxylate + NAD+ + 2 H2O <=> L-erythro-4-Hydroxyglutamate + NADH + H+ (R04444, EC 1.2.1.88). Catalysed by 1-pyrroline-5-carboxylate dehydrogenase: 111154830.
* L-1-Pyrroline-3-hydroxy-5-carboxylate => L-erythro-4-Hydroxyglutamate. L-1-Pyrroline-3-hydroxy-5-carboxylate + NADP+ + 2 H2O <=> L-erythro-4-Hydroxyglutamate + NADPH + H+ (R04445, EC 1.2.1.88). Catalysed by 1-pyrroline-5-carboxylate dehydrogenase: 111154830.
* D-Proline => 1-Pyrroline-2-carboxylate. D-Proline + Oxygen <=> 1-Pyrroline-2-carboxylate + Hydrogen peroxide (R02894, EC 1.4.3.3). Catalysed by D-amino-acid oxidase: 111156521.
* Peptide => L-Proline. Peptide + H2O <=> L-Proline + Peptide (R00135, EC 3.4.11.5). Catalysed by cytosol aminopeptidase: 111148961.
* trans-3-Hydroxy-L-proline => 1-Pyrroline-2-carboxylate. trans-3-Hydroxy-L-proline <=> 1-Pyrroline-2-carboxylate + H2O (R04374, EC 4.2.1.77). Catalysed by trans-L-3-hydroxyproline dehydratase: 111139883, 111158350.

Name of this pathway: Arginine and proline metabolism - Enhydra lutris kenyoni (northern sea otter)
KEGG pathway elk00330
Class: Metabolism > Amino acid metabolism

Modules complete in this genome
* Polyamine biosynthesis, arginine => ornithine => putrescine (M00134)
* GABA biosynthesis, eukaryotes, putrescine => GABA (M00135)
* Creatine pathway (M00047)
* Proline biosynthesis, glutamate => proline (M00015)
* Proline degradation, proline => glutamate (M00970)
* Proline metabolism (M00972)
